A KEGG organism pathway
Organism: Thomasclavelia ramosa (Prokaryotes > Bacteria > other Bacillota > Thomasclavelia)
Genes are placed on KEGG's reference pathway by orthology. The organism may not use every step.

Reactions
D-Glucose 1-phosphate => dTDP-glucose. dTTP + D-Glucose 1-phosphate <=> Diphosphate + dTDP-glucose (R02328, EC 2.7.7.24). Catalysed by glucose-1-phosphate thymidylyltransferase: rfbA (EYR00_00355).
dTDP-glucose => dTDP-4-oxo-6-deoxy-D-glucose. dTDP-glucose <=> dTDP-4-oxo-6-deoxy-D-glucose + H2O (R06513, EC 4.2.1.46). Catalysed by dTDP-glucose 4,6-dehydratase: rfbB (EYR00_00345).

The pathway described above: Acarbose and validamycin biosynthesis - Thomasclavelia ramosa
KEGG pathway erm00525
Class: Metabolism > Biosynthesis of other secondary metabolites
